A KEGG organism pathway
Organism: Dokdonia donghaensis (Prokaryotes > Bacteria > Bacteroidota > Dokdonia)
Derived from the reference map by orthology, which does not show that the pathway is active here.

## Reaction sequence 1
Step 1: Pyruvate + Thiamin diphosphate => 2-(alpha-Hydroxyethyl)thiamine diphosphate. Pyruvate + Thiamin diphosphate <=> 2-(alpha-Hydroxyethyl)thiamine diphosphate + CO2 (R00014, EC 1.2.4.1). Catalysed by pyruvate dehydrogenase E1 component subunit alpha: acoA (I597_1194); pyruvate dehydrogenase E1 component subunit beta: bfmBAB_1 (I597_0240).
Step 2: 2-(alpha-Hydroxyethyl)thiamine diphosphate + Enzyme N6-(lipoyl)lysine <=> [Dihydrolipoyllysine-residue acetyltransferase] S-acetyldihydrolipoyllysine + Thiamin diphosphate (R03270, EC 1.2.4.1). Catalysed by pyruvate dehydrogenase E1 component subunit alpha: acoA; pyruvate dehydrogenase E1 component subunit beta: bfmBAB_1.
Step 3: [Dihydrolipoyllysine-residue acetyltransferase] S-acetyldihydrolipoyllysine <=> Acetyl-CoA + Enzyme N6-(dihydrolipoyl)lysine. Acetyl-CoA + Enzyme N6-(dihydrolipoyl)lysine <=> CoA + [Dihydrolipoyllysine-residue acetyltransferase] S-acetyldihydrolipoyllysine (R02569, EC 2.3.1.12). Catalysed by pyruvate dehydrogenase E2 component (dihydrolipoyllysine-residue acetyltransferase): pdhC (I597_1195).
Alternative to steps 1-3: Pyruvate => Acetyl-CoA. Pyruvate + CoA + NAD+ <=> Acetyl-CoA + CO2 + NADH + H+ (R00209, EC 1.2.1.104). Catalysed by pyruvate dehydrogenase E1 component subunit alpha: acoA; pyruvate dehydrogenase E1 component subunit beta: bfmBAB_1; dihydrolipoyl dehydrogenase: lpd3 (I597_1660), lpdC (I597_2630); pyruvate dehydrogenase E2 component (dihydrolipoyllysine-residue acetyltransferase): pdhC.
Step 4: Enzyme N6-(dihydrolipoyl)lysine <=> Enzyme N6-(lipoyl)lysine. Enzyme N6-(dihydrolipoyl)lysine + NAD+ <=> Enzyme N6-(lipoyl)lysine + NADH + H+ (R07618, EC 1.8.1.4). Catalysed by dihydrolipoyl dehydrogenase: lpd3, lpdC.

## Reaction sequence 2
Step 1: Phosphoenolpyruvate + CO2 => Oxaloacetate. Orthophosphate + Oxaloacetate <=> H2O + Phosphoenolpyruvate + CO2 (R00345, EC 4.1.1.31). Catalysed by phosphoenolpyruvate carboxylase: ppc (I597_2206).
Step 2: Oxaloacetate <=> (S)-Malate. (S)-Malate + NAD+ <=> Oxaloacetate + NADH + H+ (R00342, EC 1.1.1.37). Catalysed by malate dehydrogenase: mdh (I597_1388).

## Further reactions
(S)-Malate <=> Pyruvate + CO2. (S)-Malate + NADP+ <=> Pyruvate + CO2 + NADPH + H+ (R00216, EC 1.1.1.40). Catalysed by malate dehydrogenase (oxaloacetate-decarboxylating)(NADP+): maeB (I597_1058).
Phosphoenolpyruvate => Pyruvate. ATP + Pyruvate <=> ADP + Phosphoenolpyruvate (R00200, EC 2.7.1.40). Catalysed by pyruvate kinase: pyk (I597_0571).
Acetate <=> Acetyl adenylate. ATP + Acetate <=> Diphosphate + Acetyl adenylate (R00316, EC 6.2.1.1). Catalysed by acetyl-CoA synthetase: acsA (I597_0378).
Acetyl adenylate <=> Acetyl-CoA. Acetyl adenylate + CoA <=> AMP + Acetyl-CoA (R00236, EC 6.2.1.1). Catalysed by acetyl-CoA synthetase: acsA.
Acetyl-CoA => Acetoacetyl-CoA. 2 Acetyl-CoA <=> CoA + Acetoacetyl-CoA (R00238, EC 2.3.1.9). Catalysed by acetyl-CoA C-acetyltransferase: I597_2091.
Acetyl-CoA => (S)-Malate. (S)-Malate + CoA <=> Acetyl-CoA + H2O + Glyoxylate (R00472, EC 2.3.3.9). Catalysed by malate synthase: aceB (I597_2818).
Pyruvate => Oxaloacetate. ATP + Pyruvate + HCO3- <=> ADP + Orthophosphate + Oxaloacetate (R00344, EC 6.4.1.1). Catalysed by pyruvate carboxylase: cfiB (I597_2236).
Acetyl-CoA => Malonyl-CoA. ATP + Acetyl-CoA + HCO3- <=> ADP + Orthophosphate + Malonyl-CoA (R00742, EC 6.4.1.2). Catalysed by acetyl-CoA carboxylase, biotin carboxylase subunit: accC (I597_0136); acetyl-CoA carboxylase carboxyl transferase subunit alpha: accA (I597_2861); acetyl-CoA carboxylase carboxyl transferase subunit beta: accD (I597_2810); acetyl-CoA carboxylase biotin carboxyl carrier protein: accB (I597_0137).
Acetyl-CoA => alpha-Isopropylmalate. alpha-Isopropylmalate + CoA <=> Acetyl-CoA + 3-Methyl-2-oxobutanoic acid + H2O (R01213, EC 2.3.3.13). Catalysed by 2-isopropylmalate synthase: leuA (I597_1169).
Oxaloacetate <=> Phosphoenolpyruvate. ATP + Oxaloacetate <=> ADP + Phosphoenolpyruvate + CO2 (R00341, EC 4.1.1.49). Catalysed by phosphoenolpyruvate carboxykinase (ATP): pckA (I597_0834).
Phosphoenolpyruvate => Pyruvate. Nucleoside triphosphate + Pyruvate <=> NDP + Phosphoenolpyruvate (R02320, EC 2.7.1.40). Catalysed by pyruvate kinase: pyk.
(S)-Malate <=> Fumarate. (S)-Malate <=> Fumarate + H2O (R01082, EC 4.2.1.2). Catalysed by fumarate hydratase, class II: fumC (I597_1803).
(S)-Malate <=> Oxaloacetate. (S)-Malate + FAD <=> Oxaloacetate + FADH2 (R01257, EC 1.1.5.4). Catalysed by malate dehydrogenase (quinone): mqo1 (I597_2131).
Ethanol <=> Acetaldehyde. Ethanol + NADP+ <=> Acetaldehyde + NADPH + H+ (R00746, EC 1.1.1.2). Catalysed by alcohol dehydrogenase (NADP+): yahK (I597_2126).
Acetaldehyde <=> Acetate. Acetaldehyde + NAD+ + H2O <=> Acetate + NADH + H+ (R00710, EC 1.2.1.3). Catalysed by aldehyde dehydrogenase (NAD+): alkH (I597_2655).

## Compounds on the reference map, across all species
Pyruvate; Acetyl-CoA; Acetate; Oxaloacetate; Succinate; Formate; Thiamin diphosphate; Phosphoenolpyruvate; Malonyl-CoA; Acetaldehyde; Fumarate; (S)-Malate; (S)-Lactate; Acetyl phosphate; (R)-Lactate; Acetoacetyl-CoA; (S)-Lactaldehyde; Ethanol; Methylglyoxal; (R)-Lactaldehyde; (R)-2-Hydroxybutane-1,2,4-tricarboxylate; (R)-2-Ethylmalate; alpha-Isopropylmalate; Acetylenedicarboxylate; (R)-S-Lactoylglutathione; 2-Hydroxyethylenedicarboxylate; 2-(alpha-Hydroxyethyl)thiamine diphosphate; Acetyl adenylate; 2-Propylmalate; Enzyme N6-(lipoyl)lysine; Enzyme N6-(dihydrolipoyl)lysine; [Dihydrolipoyllysine-residue acetyltransferase] S-acetyldihydrolipoyllysine

Name of this pathway: Pyruvate metabolism - Dokdonia donghaensis
KEGG pathway ddo00620
Class: Metabolism > Carbohydrate metabolism

## Modules complete in this genome
CAM (Crassulacean acid metabolism), dark (M00168)
Pyruvate oxidation, pyruvate => acetyl-CoA (M00307)

## Related pathways
Glycolysis / Gluconeogenesis; Citrate cycle (TCA cycle); Fatty acid biosynthesis; Alanine, aspartate and glutamate metabolism; Glycine, serine and threonine metabolism; Valine, leucine and isoleucine biosynthesis; Lysine biosynthesis; Glyoxylate and dicarboxylate metabolism; Propanoate metabolism; Butanoate metabolism; Nicotinate and nicotinamide metabolism
